Organism: Stutzerimonas zhaodongensis. Proteins placed by automatic annotation (unreviewed entries).

Sub-pathway: UDP-alpha-D-glucuronate from UDP-alpha-D-glucose
Step 1 of 1: UDP-glucose 6-dehydrogenase (EC 1.1.1.22). Genes: EA797_11445 (A0A3M2HWE2)
  UDP-alpha-D-glucose + 2 NAD(+) + H2O = UDP-alpha-D-glucuronate + 2 NADH + 3 H(+) [RHEA:23596]

Pathway: UDP-alpha-D-glucuronate biosynthesis (nucleotide-sugar biosynthesis) in Stutzerimonas zhaodongensis.
